Pathway: Exopolysaccharide biosynthesis - Bulleidia sp. zg-1006
KEGG pathway bull00543
Organism: Bulleidia sp. zg-1006 (Prokaryotes > Bacteria > other Bacillota > Bulleidia)
Genes are placed on KEGG's reference pathway by orthology. The organism may not use every step.
Class: Metabolism > Glycan biosynthesis and metabolism

Extracellular polysaccharides or exopolysaccharides (EPS) are diverse macromolecules synthesized by microorganisms and secreted into the surrounding environment. Major parts of biofilms for bacterial communities are formed by exopolysaccharides, such as colonic acid, alginate, Psl polysaccharide, poly-N-acetyl-glucosamine and vibrio polysaccharide. Other examples of EPSs include amylovoran and stewartan in plant-pathogenic bacteria, as well as industrially used xanthan.

## Genes
  JOS54_07105: serine acetyltransferase [K00640; EC 2.3.1.30]
